EMBL GEMs Mycobacterium palustre DSM 44572: Glyoxylate and dicarboxylate metabolism
Organism: Mycobacterium palustre DSM 44572
3 reactions and 6 genes.
The model file names no subsystems; reactions are grouped by the subsystem or pathway that their identifiers have in BiGG, VMH, KEGG or MetaCyc, so a group may be only a fragment of its pathway.

reaction | equation | compartment | EC | gene rule | PMID
Glycolate oxidase | Glycolate + O2 → Glyoxylate + Hydrogen peroxide | cytosol | 1.1.3.15 | WP_085076910.1 or WP_085078155.1 or WP_085079339.1 | -
Glyoxylate oxidase | Glyoxylate + H2O + NAD+ → 2 H+ + NADH + Oxalate | cytosol | - | WP_085076169.1 or WP_085077531.1 | -
Glyoxylate dehydrogenase | Glyoxylate + H2O + O2 → H+ + Hydrogen peroxide + Oxalate | cytosol | 1.2.3.5 | WP_085077304.1 | -

Genes: WP_085076169.1, WP_085077531.1, WP_085077304.1, WP_085076910.1, WP_085078155.1, WP_085079339.1